MapMan bin: External stimuli response > gravity > sensing and signalling
Species: Setaria italica
Database: MapMan bin assignment (PLAZA 5.0)
Identifier: 26.3.1
Parent bin: External stimuli response > gravity
Child terms with annotated genes: External stimuli response > gravity > sensing and signalling > signalling protein factor (LAZY) (4); External stimuli response > gravity > sensing and signalling > regulatory protein factor (RLD) (2); External stimuli response > gravity > sensing and signalling > transcription factor (SHR) (2); External stimuli response > gravity > sensing and signalling > transcription factor (SCR) (2); External stimuli response > gravity > sensing and signalling > ubiquitin protein ligase (WAV3) (1); External stimuli response > gravity > sensing and signalling > signalling protein factor (ARG1) (3)

External stimuli response > gravity > sensing and signalling > signalling protein factor (LAZY) (4):
Seita.2G218200, Seita.2G386700, Seita.8G122900, Seita.9G369600

External stimuli response > gravity > sensing and signalling > regulatory protein factor (RLD) (2):
Seita.3G069300 Seita.5G464200

External stimuli response > gravity > sensing and signalling > transcription factor (SHR) (2):
Seita.2G372300 Seita.9G355300

External stimuli response > gravity > sensing and signalling > transcription factor (SCR) (2):
- Seita.7G305500
- Seita.8G008700

External stimuli response > gravity > sensing and signalling > ubiquitin protein ligase (WAV3) (1):
Seita.7G003000

External stimuli response > gravity > sensing and signalling > signalling protein factor (ARG1) (3):
Seita.1G315900, Seita.4G105200, Seita.5G180400
